Organism: Psilocybe cyanescens. Proteins placed by automatic annotation (unreviewed entries).

Member: 2-methoxy-6-polyprenyl-1,4-benzoquinol methylase (EC 2.1.1.201). Genes: COQ5 (CVT25_013854, A0A409XGB7)
  a 2-methoxy-6-(all-trans-polyprenyl)benzene-1,4-diol + S-adenosyl-L-methionine = a 5-methoxy-2-methyl-3-(all-trans-polyprenyl)benzene-1,4-diol + S-adenosyl-L-homocysteine + H(+) [RHEA:28286]
Member: 3-demethylubiquinol 3-O-methyltransferase (EC 2.1.1.64); polyprenyldihydroxybenzoate methyltransferase (EC 2.1.1.114). Genes: COQ3 (CVT25_000742, A0A409XMC1)
  a 3-demethylubiquinol + S-adenosyl-L-methionine = a ubiquinol + S-adenosyl-L-homocysteine + H(+) [RHEA:44380]
  a 3-demethylubiquinone + S-adenosyl-L-methionine = a ubiquinone + S-adenosyl-L-homocysteine [RHEA:81215]
  a 3,4-dihydroxy-5-(all-trans-polyprenyl)benzoate + S-adenosyl-L-methionine = a 4-hydroxy-3-methoxy-5-(all-trans-polyprenyl)benzoate + S-adenosyl-L-homocysteine + H(+) [RHEA:44452]
Member: 3-demethoxyubiquinol 3-hydroxylase (EC 1.14.99.60). Genes: COQ7 (CVT25_006424, A0A409XE41)
  a 5-methoxy-2-methyl-3-(all-trans-polyprenyl)benzene-1,4-diol + AH2 + O2 = a 3-demethylubiquinol + A + H2O [RHEA:50908]
Member: 4-hydroxy-3-methoxy-5-polyprenylbenzoate decarboxylase (EC 4.1.1.130). Genes: COQ4 (CVT25_007268, A0A409XPF2)
  a 4-hydroxy-3-methoxy-5-(all-trans-polyprenyl)benzoate + H(+) = a 2-methoxy-6-(all-trans-polyprenyl)phenol + CO2 [RHEA:81179]
Other members. Genes: CVT25_012852 (A0A409XLU2)

Pathway: ubiquinone biosynthesis (cofactor biosynthesis) in Psilocybe cyanescens.
